UDP-alpha-D-xylose biosynthesis in Jejuia pallidilutea

Class: Nucleotide-sugar biosynthesis. Proteins placed by automatic annotation (unreviewed entries).

Other members. Genes: JCM19538_2989 (A0A090VRG0), JCM19538_2113 (A0A090WCM8)
